Myo-inositol degradation into D-glucuronate in Colletotrichum sojae

Class: Polyol metabolism. Proteins placed by automatic annotation (unreviewed entries).

Sub-pathway: D-glucuronate from myo-inositol
Step 1 of 1: inositol oxygenase (EC 1.13.99.1). Genes: CSOJ01_14219 (A0A8H6IR19)
  myo-inositol + O2 = D-glucuronate + H2O + H(+) [RHEA:23696]
